MapMan bin: Protein modification > targeting peptide maturation > endomembrane system > gamma secretase complex > component PEN2
Species: Utricularia gibba
Database: MapMan bin assignment (PLAZA 5.0)
Identifier: 18.11.1.5.3
Parent bin: Protein modification > targeting peptide maturation > endomembrane system > gamma secretase complex

Genes assigned to this bin (1):
- unitig_88.g27767
